Target: Sco2
Organism: Mus musculus (translated from human by orthology)
Evidence: text mining, prediction, high-throughput screens or automatic expansion of pathway diagrams; not curated as such by hand
Identifier: Q8VCL2
Protein name: Cytochrome c oxidase assembly protein SCO2

Text-mined or predicted regulation:
1. Transcription factors without a cited paper, each regulates transcription of Sco2: E2f4 [ARACNe-GTEx, PAZAR, DoRothEA confidence D]; Egr1 [ENCODE-proximal]; Hnf4a [PAZAR, DoRothEA confidence D]